Photosynthesis > photophosphorylation > photosystem II > assembly > HCF244-OHP assembly factor complex > component OHP2
Calamus simplicifolius, MapMan bin assignment (PLAZA 5.0)

Identifier: 1.1.1.3.7.3
Parent bin: Photosynthesis > photophosphorylation > photosystem II > assembly > HCF244-OHP assembly factor complex

Genes assigned to this bin (2):
- CALSI_Maker00033104
- CALSI_Maker00037910
